Lipoprotein biosynthesis (diacylglyceryl transfer) in Holospora obtusa F1

Class: Protein modification. Proteins placed by automatic annotation (unreviewed entries).

Member: phosphatidylglycerol--prolipoprotein diacylglyceryl transferase (EC 2.5.1.145). Genes: lgt (P618_200905, W6TT43)
  L-cysteinyl-[prolipoprotein] + a 1,2-diacyl-sn-glycero-3-phospho-(1'-sn-glycerol) = an S-1,2-diacyl-sn-glyceryl-L-cysteinyl-[prolipoprotein] + sn-glycerol 1-phosphate + H(+) [RHEA:56712]
